adenine and adenosine salvage II

Organism: Cicer arietinum ICC4958
Source: Carietinum_icc4958Cyc enzyme list, placed on PMN pathways by enzyme name (computationally predicted pathway/genome database)

Reaction steps:
1. H2O + adenosine => D-ribofuranose + adenine (EC 3.2.2.7; ADENOSINE-NUCLEOSIDASE-RXN)
   enzyme: adenosine nucleosidase, encoded by Ca_19082, Ca_02372, Ca_02508
2. adenine + 5-phospho-α-D-ribose 1-diphosphate => AMP + diphosphate (EC 2.4.2.7; ADENPRIBOSYLTRAN-RXN)
   enzyme: adenine phosphoribosyltransferase, encoded by Ca_14758, Ca_14855, Ca_21032, Ca_22610

Genes (7): Ca_19082, Ca_02372, Ca_02508, Ca_14758, Ca_14855, Ca_21032, Ca_22610

Identifier: PWY-6605
Synonyms: adenosine nucleosides salvage II
Pathway class: Adenine and Adenosine Salvage
Linked pathways: adenosine -> adenosine nucleotides degradation II
Evidence in the reference record: experimental

Summary (from the reference record of this pathway):
Adenosine nucleotides can be synthesized de novo. In that route AMP (AMP) is synthesized via inosine-5'-phosphate (IMP) and adenylo-succinate, which is converted to AMP by the action of adenylosuccinate lyase (see adenosine nucleotides de novo biosynthesis). Note that the free base adenine or the ribonucleoside adenosine are not produced via the de novo pathway. Many organisms can also recycle adenosine nucleotides by a combination of degradation and salvage pathways. The degradation pathways are responsible for the conversion of the nucleotides to the nucleoside (adenosine) and free base form (adenine), and further degradation to compounds that can be catabolized to basic building blocks (for example, see adenosine nucleotides degradation II). The pathway described here is found in both prokaryotic and eukaryotic organisms. In it the purine nucleoside is first hydrolyzed to ribose and an adenine base by nucleoside hydrolases. The bases are then converted to the mononucleotide form AMP by adenine-guanine phosphoribosyltransferase, which utilizes 5-phospho-α-D-ribose 1-diphosphate. The pathway has been described in both prokaryotes [PMID 4328693, 11027694] and green plants [PMID 861230, 12010467]. Other routes from adenosine to AMP are described in adenine and adenosine salvage I and adenine and adenosine salvage VI.
